Steroid hormone biosynthesis in unclassified Christensenellaceae-Catabacteriaceae (metagenomic species pangenome msp_0751)
Subsystem of Gut microbiome atlas model msp_0751, a genome-scale metabolic model of unclassified Christensenellaceae-Catabacteriaceae (metagenomic species pangenome msp_0751). It holds 7 reactions.
The model file names no subsystems; reactions are grouped by the subsystem or pathway that their identifiers have in BiGG, VMH, KEGG or MetaCyc, so a group may be only a fragment of its pathway.

1. Testosterone:NAD+ oxidoreductase, EC 1.1.1.51, 1.1.1.63, 1.1.1.239
   NADH + H+ + Androstenedione => NAD + Testosterone  (cytosol)

2. Estradiol-17beta:NAD+ 17-oxidoreductase, EC 1.1.1.51, 1.1.1.62
   NADH + H+ + Estrone => NAD + Estradiol  (cytosol)

3. Estradiol-17beta:NADP+ 17-oxidoreductase, EC 1.1.1.51, 1.1.1.62
   NADPH + H+ + Estrone => NADP + Estradiol  (cytosol)

4. Estriol:NAD+ 17-oxidoreductase, EC 1.1.1.62
   NADH + H+ + 16alpha-Hydroxyestrone => NAD + Estriol  (cytosol)

5. Estriol:NADP+ 17-oxidoreductase, EC 1.1.1.62
   NADP + Estriol <=> NADPH + H+ + 16alpha-Hydroxyestrone  (cytosol)

6. 11beta,17beta-dihydroxy-4-androsten-3-one:NAD+ 17-oxidoreductase, EC 1.1.1.62
   NADH + H+ + 4-Androsten-11beta-ol-3,17-dione => NAD + 11beta-Hydroxytestosterone  (cytosol)

7. 11beta,17beta-dihydroxy-4-androsten-3-one:NADP+ 17-oxidoreductase, EC 1.1.1.62
   NADP + 11beta-Hydroxytestosterone <=> NADPH + H+ + 4-Androsten-11beta-ol-3,17-dione  (cytosol)